Organism: Epibacterium ulvae. Proteins placed by automatic annotation (unreviewed entries).

Member: D-alanine--D-alanine ligase (EC 6.3.2.4). Genes: ddl (SAMN04488118_105151, A0A1G5QRK4)
  2 D-alanine + ATP = D-alanyl-D-alanine + ADP + phosphate + H(+) [RHEA:11224]
Member: UDP-N-acetylmuramate dehydrogenase (EC 1.3.1.98). Genes: murB (SAMN04488118_105152, A0A1G5QPZ7)
  UDP-N-acetyl-alpha-D-muramate + NADP(+) = UDP-N-acetyl-3-O-(1-carboxyvinyl)-alpha-D-glucosamine + NADPH + H(+) [RHEA:12248]
Member: glutamate racemase (EC 5.1.1.3). Genes: murI (SAMN04488118_10362, A0A1G5Q6Y7)
  L-glutamate = D-glutamate [RHEA:12813]
Member: UDP-N-acetylmuramoyl-L-alanine--D-glutamate ligase (EC 6.3.2.9). Genes: murD (SAMN04488118_105160, A0A1G5QQC8)
  UDP-N-acetyl-alpha-D-muramoyl-L-alanine + D-glutamate + ATP = UDP-N-acetyl-alpha-D-muramoyl-L-alanyl-D-glutamate + ADP + phosphate + H(+) [RHEA:16429]
Member: UDP-N-acetylglucosamine 1-carboxyvinyltransferase (EC 2.5.1.7). Genes: murA (SAMN04488118_101102, A0A1G5PJ58)
  phosphoenolpyruvate + UDP-N-acetyl-alpha-D-glucosamine = UDP-N-acetyl-3-O-(1-carboxyvinyl)-alpha-D-glucosamine + phosphate [RHEA:18681]
Member: UDP-N-acetylmuramate--L-alanine ligase (EC 6.3.2.8). Genes: murC (SAMN04488118_105154, A0A1G5QQA0)
  UDP-N-acetyl-alpha-D-muramate + L-alanine + ATP = UDP-N-acetyl-alpha-D-muramoyl-L-alanine + ADP + phosphate + H(+) [RHEA:23372]
Member: UDP-N-acetylmuramoyl-L-alanyl-D-glutamate--2,6-diaminopimelate ligase (EC 6.3.2.13). Genes: murE (SAMN04488118_105164, A0A1G5QS93)
  UDP-N-acetyl-alpha-D-muramoyl-L-alanyl-D-glutamate + meso-2,6-diaminopimelate + ATP = UDP-N-acetyl-alpha-D-muramoyl-L-alanyl-gamma-D-glutamyl-meso-2,6-diaminopimelate + ADP + phosphate + H(+) [RHEA:23676]
Member: peptidoglycan glycosyltransferase (EC 2.4.99.28). Genes: mtgA (SAMN04488118_10613, A0A1G5QUF5), SAMN04488118_10952 (A0A1G5R5R4), mrdB (SAMN04488118_109120, A0A1G5R8E1), SAMN04488118_11810 (A0A1G5RHR1)
  [GlcNAc-(1->4)-Mur2Ac(oyl-L-Ala-gamma-D-Glu-L-Lys-D-Ala-D-Ala)](n)-di-trans,octa-cis-undecaprenyl diphosphate + beta-D-GlcNAc-(1->4)-Mur2Ac(oyl-L-Ala-gamma-D-Glu-L-Lys-D-Ala-D-Ala)-di-trans,octa-cis-undecaprenyl diphosphate = [GlcNAc-(1->4)-Mur2Ac(oyl-L-Ala-gamma-D-Glu-L-Lys-D-Ala-D-Ala)](n+1)-di-trans,octa-cis-undecaprenyl diphosphate + di-trans,octa-cis-undecaprenyl diphosphate + H(+) [RHEA:23708]
Member: UDP-N-acetylmuramoyl-tripeptide--D-alanyl-D-alanine ligase (EC 6.3.2.10). Genes: murF (SAMN04488118_105163, A0A1G5QQ68)
  D-alanyl-D-alanine + UDP-N-acetyl-alpha-D-muramoyl-L-alanyl-gamma-D-glutamyl-meso-2,6-diaminopimelate + ATP = UDP-N-acetyl-alpha-D-muramoyl-L-alanyl-gamma-D-glutamyl-meso-2,6-diaminopimeloyl-D-alanyl-D-alanine + ADP + phosphate + H(+) [RHEA:28374]
Member: phospho-N-acetylmuramoyl-pentapeptide-transferase (EC 2.7.8.13). Genes: mraY (SAMN04488118_105162, A0A1G5QQE0)
  UDP-N-acetyl-alpha-D-muramoyl-L-alanyl-gamma-D-glutamyl-meso-2,6-diaminopimeloyl-D-alanyl-D-alanine + di-trans,octa-cis-undecaprenyl phosphate = di-trans,octa-cis-undecaprenyl diphospho-N-acetyl-alpha-D-muramoyl-L-alanyl-D-glutamyl-meso-2,6-diaminopimeloyl-D-alanyl-D-alanine + UMP [RHEA:28386]
Member: undecaprenyldiphospho-muramoylpentapeptide beta-N-acetylglucosaminyltransferase (EC 2.4.1.227). Genes: murG (SAMN04488118_105155, A0A1G5QQL5)
  di-trans,octa-cis-undecaprenyl diphospho-N-acetyl-alpha-D-muramoyl-L-alanyl-D-glutamyl-meso-2,6-diaminopimeloyl-D-alanyl-D-alanine + UDP-N-acetyl-alpha-D-glucosamine = di-trans,octa-cis-undecaprenyl diphospho-[N-acetyl-alpha-D-glucosaminyl-(1->4)]-N-acetyl-alpha-D-muramoyl-L-alanyl-D-glutamyl-meso-2,6-diaminopimeloyl-D-alanyl-D-alanine + UDP + H(+) [RHEA:31227]
Other members. Genes: SAMN04488118_10342 (A0A1G5Q6J9), SAMN04488118_103129 (A0A1G5Q7T2), SAMN04488118_106180 (A0A1G5QXT9), murJ (SAMN04488118_109104, A0A1G5R6A6), SAMN04488118_11420 (A0A1G5RDZ2), SAMN04488118_11418 (A0A1G5RER8), SAMN04488118_11630 (A0A1G5RGW9)

Pathway: peptidoglycan biosynthesis (cell wall biogenesis) in Epibacterium ulvae.
